Pathway: Ubiquinone and other terpenoid-quinone biosynthesis - Spirosoma taeanense
KEGG pathway stae00130
Organism: Spirosoma taeanense (Prokaryotes > Bacteria > Bacteroidota > Spirosoma)
Projected from a reference pathway through KEGG orthologs, so not all of it need apply to this organism.
Only part of this genome's gene assignments is listed here.
Class: Metabolism > Metabolism of cofactors and vitamins

Menaquinone biosynthesis, chorismate (+ polyprenyl-PP) => menaquinol (module M00116, partly present):
1. Chorismate <=> Isochorismate (R01717, EC 5.4.4.2). Catalysed by isochorismate synthase: HNV11_06520.
2. Isochorismate => 2-Succinyl-5-enolpyruvyl-6-hydroxy-3-cyclohexene-1-carboxylate. Isochorismate + 2-Oxoglutarate <=> 2-Succinyl-5-enolpyruvyl-6-hydroxy-3-cyclohexene-1-carboxylate + CO2 (R08165, EC 2.2.1.9). Catalysed by 2-succinyl-5-enolpyruvyl-6-hydroxy-3-cyclohexene-1-carboxylate synthase: menD (HNV11_12050).
3. 2-Succinyl-5-enolpyruvyl-6-hydroxy-3-cyclohexene-1-carboxylate => (1R,6R)-6-Hydroxy-2-succinylcyclohexa-2,4-diene-1-carboxylate. Reaction R08166.
4. (1R,6R)-6-Hydroxy-2-succinylcyclohexa-2,4-diene-1-carboxylate => 2-Succinylbenzoate. 2-Succinylbenzoate + H2O <=> (1R,6R)-6-Hydroxy-2-succinylcyclohexa-2,4-diene-1-carboxylate (R04031, EC 4.2.1.113). Catalysed by o-succinylbenzoate synthase: HNV11_08450.
5. 2-Succinylbenzoate => 2-Succinylbenzoyl-CoA. ATP + 2-Succinylbenzoate + CoA <=> AMP + Diphosphate + 2-Succinylbenzoyl-CoA (R04030, EC 6.2.1.26). Catalysed by o-succinylbenzoate---CoA ligase: HNV11_13935.
6. 2-Succinylbenzoyl-CoA <=> 1,4-Dihydroxy-2-naphthoyl-CoA. 2-Succinylbenzoyl-CoA <=> 1,4-Dihydroxy-2-naphthoyl-CoA + H2O (R07263, EC 4.1.3.36). Catalysed by naphthoate synthase: menB (HNV11_13920).
7. 1,4-Dihydroxy-2-naphthoyl-CoA => 1,4-Dihydroxy-2-naphthoate. 1,4-Dihydroxy-2-naphthoyl-CoA + H2O <=> 1,4-Dihydroxy-2-naphthoate + CoA (R07262, EC 3.1.2.28). Catalysed by 1,4-dihydroxy-2-naphthoyl-CoA hydrolase: HNV11_06525.
8. 1,4-Dihydroxy-2-naphthoate + all-trans-Polyprenyl diphosphate => Demethylmenaquinol. all-trans-Polyprenyl diphosphate + 1,4-Dihydroxy-2-naphthoate <=> Demethylmenaquinol + Diphosphate + CO2 (R10757, EC 2.5.1.74). Catalysed by 1,4-dihydroxy-2-naphthoate polyprenyltransferase: HNV11_03300.
9. Demethylmenaquinol => Menaquinol. Demethylmenaquinol + S-Adenosyl-L-methionine <=> Menaquinol + S-Adenosyl-L-homocysteine (R09736, EC 2.1.1.163). Catalysed by demethylmenaquinone methyltransferase / 2-methoxy-6-polyprenyl-1,4-benzoquinol methylase: ubiE (HNV11_20345).

Further reactions:
  2-Methoxy-6-all-trans-polyprenyl-1,4-benzoquinol => 5-Methoxy-2-methyl-3-(all-trans-polyprenyl)benzene-1,4-diol. S-Adenosyl-L-methionine + 2-Methoxy-6-all-trans-polyprenyl-1,4-benzoquinol <=> S-Adenosyl-L-homocysteine + 5-Methoxy-2-methyl-3-(all-trans-polyprenyl)benzene-1,4-diol (R09737, EC 2.1.1.201). Catalysed by demethylmenaquinone methyltransferase / 2-methoxy-6-polyprenyl-1,4-benzoquinol methylase: ubiE.
  2-Polyprenyl-6-hydroxyphenol => 2-Polyprenyl-6-methoxyphenol. 2-Polyprenyl-6-hydroxyphenol + S-Adenosyl-L-methionine <=> 2-Polyprenyl-6-methoxyphenol + S-Adenosyl-L-homocysteine (R08769, EC 2.1.1.222). Catalysed by 2-polyprenyl-6-hydroxyphenyl methylase / 3-demethylubiquinone-9 3-methyltransferase: ubiG (HNV11_19625).
  3-Demethylubiquinol => Ubiquinol. S-Adenosyl-L-methionine + 3-Demethylubiquinol <=> S-Adenosyl-L-homocysteine + Ubiquinol (R12657, EC 2.1.1.64). Catalysed by 2-polyprenyl-6-hydroxyphenyl methylase / 3-demethylubiquinone-9 3-methyltransferase: ubiG.
  3-(4-Hydroxyphenyl)pyruvate => Homogentisate. 3-(4-Hydroxyphenyl)pyruvate + Oxygen <=> Homogentisate + CO2 (R02521, EC 1.13.11.27). Catalysed by 4-hydroxyphenylpyruvate dioxygenase: hppD (HNV11_19370).
  2-Polyprenyl-6-methoxy-1,4-benzoquinone + S-Adenosyl-L-methionine <=> 2-Polyprenyl-3-methyl-6-methoxy-1,4-benzoquinone + S-Adenosyl-L-homocysteine (R08774). Catalysed by demethylmenaquinone methyltransferase / 2-methoxy-6-polyprenyl-1,4-benzoquinol methylase: ubiE.
